# RNA processing > pre-mRNA splicing > U2-type-intron-specific major spliceosome > U4/U6 U5 small nuclear ribonucleoprotein particle (snRNP) > protein factor (SNU23)

Organism: Avicennia marina
Source: MapMan bin assignment (PLAZA 5.0)

Genes assigned to this bin (1):
- MSTRG.27950

Identifier: 16.2.1.5.2
Parent bin: RNA processing > pre-mRNA splicing > U2-type-intron-specific major spliceosome > U4/U6 U5 small nuclear ribonucleoprotein particle (snRNP)
